# Nitrotoluene degradation - Escherichia coli BL21(DE3)
KEGG pathway ebe00633
Organism: Escherichia coli BL21(DE3) (Prokaryotes > Bacteria > Enterobacteria > Escherichia)
The steps and any description are KEGG's general ones. This genome's genes are matched to them by orthology.
Class: Metabolism > Xenobiotics biodegradation and metabolism

Reactions
- Trinitrotoluene => 4-Hydroxylamino-2,6-dinitrotoluene. Trinitrotoluene + 2 NADPH + 2 H+ <=> 4-Hydroxylamino-2,6-dinitrotoluene + 2 NADP+ + H2O (R08014, EC 1.-.-.-). Catalysed by nitroreductase: nfsA (B21_00862); nitroreductase / dihydropteridine reductase: nfsB (B21_00528); N-ethylmaleimide reductase: nemA (B21_01610).
- 2,4-Diamino-6-nitrotoluene <=> 2,4-Diamino-6-hydroxylaminotoluene (R08034, EC 1.12.99.6). Catalysed by hydrogenase large subunit: hyaB (B21_00983), hybC (B21_02819); hydrogenase small subunit: hyaA (B21_00982), hybO (B21_02822).
- Trinitrotoluene => 4-Hydroxylamino-2,6-dinitrotoluene. Trinitrotoluene + 2 NADH + 2 H+ <=> 4-Hydroxylamino-2,6-dinitrotoluene + 2 NAD+ + H2O (R08017, EC 1.-.-.-). Catalysed by nitroreductase: nfsA; nitroreductase / dihydropteridine reductase: nfsB; N-ethylmaleimide reductase: nemA.
- Trinitrotoluene => 2-Hydroxylamino-4,6-dinitrotoluene. Trinitrotoluene + 2 NADH + 2 H+ <=> 2-Hydroxylamino-4,6-dinitrotoluene + 2 NAD+ + H2O (R08042, EC 1.-.-.-). Catalysed by nitroreductase: nfsA; nitroreductase / dihydropteridine reductase: nfsB; N-ethylmaleimide reductase: nemA.

Compounds on the reference map, across all species
4-Cresol; (S)-Methylmalonate semialdehyde; 2,4-Dinitrotoluene; 2,4-Diaminotoluene; Trinitrotoluene; 4-Hydroxylamino-2,6-dinitrotoluene; 2-Hydroxylamino-4,6-dinitrotoluene; 4-Amino-2,6-dinitrotoluene; 2-Amino-4,6-dinitrotoluene; 2,4-Diamino-6-nitrotoluene; 2,6-Diamino-4-nitrotoluene; 2-Amino-4-nitrotoluene; 2,4-Diamino-6-hydroxylaminotoluene; 2,4,6-Triaminotoluene; 2,4,6-Trihydroxytoluene; 2,4-Dihydroxylamino-6-nitrotoluene; 4-Amino-2-hydroxylamino-6-nitrotoluene; 4,4',6,6'-Tetranitro-2,2'-azoxytoluene; 2,4',6,6'-Tetranitro-2',4-azoxytoluene; 2,2',6,6'-Tetranitro-4,4'-azoxytoluene; 2-Amino-5-hydroxyl-4-hydroxylamino-6-nitrotoluene; 4-Acetamido-2-amino-6-nitrotoluene; 4-Methyl-5-nitrocatechol; 2-Hydroxy-5-methylquinone; 2,4,5-Trihydroxytoluene; cis,cis-2,4-Dihydroxy-5-methyl-6-oxo-2,4-hexadienoate; 4-Amino-2-nitrotoluene

Related pathways
- Valine, leucine and isoleucine degradation; Toluene degradation
